Adenosylcobalamin biosynthesis in Streptomyces botrytidirepellens

Class: Cofactor biosynthesis. Proteins placed by automatic annotation (unreviewed entries).

Sub-pathway: cob(II)yrinate a,c-diamide from precorrin-2 (aerobic route)
Step 9 of 10: hydrogenobyrinic acid a,c-diamide synthase (glutamine-hydrolyzing) (EC 6.3.5.9). Genes: cobB (EEJ42_37545, A0A3M8TQR7)
  hydrogenobyrinate + 2 L-glutamine + 2 ATP + 2 H2O = hydrogenobyrinate a,c-diamide + 2 L-glutamate + 2 ADP + 2 phosphate + 2 H(+) [RHEA:12544]

Sub-pathway: cob(II)yrinate a,c-diamide from sirohydrochlorin (anaerobic route)
Step 6 of 10: cobalt-precorrin-5B (C(1))-methyltransferase (EC 2.1.1.195). Genes: cbiD (EEJ42_47900, A0A3M8SL78)
  Co-precorrin-5B + S-adenosyl-L-methionine = Co-precorrin-6A + S-adenosyl-L-homocysteine [RHEA:26285]

Sub-pathway: adenosylcobalamin from cob(II)yrinate a,c-diamide
Step 2 of 7: corrinoid adenosyltransferase (EC 2.5.1.17). Genes: EEJ42_11100 (A0A3M8WGX9)
  2 cob(II)alamin + reduced [electron-transfer flavoprotein] + 2 ATP = 2 adenosylcob(III)alamin + 2 triphosphate + oxidized [electron-transfer flavoprotein] + 3 H(+) [RHEA:28671]
  2 cob(II)yrinate a,c diamide + reduced [electron-transfer flavoprotein] + 2 ATP = 2 adenosylcob(III)yrinate a,c-diamide + 2 triphosphate + oxidized [electron-transfer flavoprotein] + 3 H(+) [RHEA:11528]
Step 5 of 7: adenosylcobinamide-phosphate guanylyltransferase (EC 2.7.7.62); adenosylcobinamide kinase (EC 2.7.1.156). Genes: EEJ42_20480 (A0A3M8W1R7)
  adenosylcob(III)inamide phosphate + GTP + H(+) = adenosylcob(III)inamide-GDP + diphosphate [RHEA:22712]
  adenosylcob(III)inamide + ATP = adenosylcob(III)inamide phosphate + ADP + H(+) [RHEA:15769]
  adenosylcob(III)inamide + GTP = adenosylcob(III)inamide phosphate + GDP + H(+) [RHEA:15765]
Step 7 of 7: adenosylcobinamide-GDP ribazoletransferase (EC 2.7.8.26). Genes: EEJ42_31540 (A0A3M8V9Q5)
  alpha-ribazole + adenosylcob(III)inamide-GDP = adenosylcob(III)alamin + GMP + H(+) [RHEA:16049]
  alpha-ribazole 5'-phosphate + adenosylcob(III)inamide-GDP = adenosylcob(III)alamin 5'-phosphate + GMP + H(+) [RHEA:23560]

Not placed at a step:
Other members. Genes: EEJ42_47895 (A0A3M8SGQ4), EEJ42_47885 (A0A3M8SGR1), cobM (EEJ42_47905, A0A3M8SGW5), cbiE (EEJ42_47910, A0A3M8SK52), EEJ42_47890 (A0A3M8SM70), EEJ42_34205 (A0A3M8UG00), EEJ42_33365 (A0A3M8USB2), EEJ42_32705 (A0A3M8V2F1), cbiE (EEJ42_32160, A0A3M8V4A2), cobQ (EEJ42_32700, A0A3M8V5S5)
